MapMan bin: Cytoskeleton organisation > nuclear dynamics > nuclear movement > SUN-WIP cytoskeleton-nucleoskeleton-linker complex
Species: Arabidopsis thaliana
Database: MapMan bin assignment (MapMan store resource 532)
Identifier: 20.4.2.1
Parent bin: Cytoskeleton organisation > nuclear dynamics > nuclear movement
Child terms with annotated genes: Cytoskeleton organisation > nuclear dynamics > nuclear movement > SUN-WIP cytoskeleton-nucleoskeleton-linker complex > inner nuclear envelope component Cter-SUN (2); Cytoskeleton organisation > nuclear dynamics > nuclear movement > SUN-WIP cytoskeleton-nucleoskeleton-linker complex > outer nuclear envelope component WIP (3)

Cytoskeleton organisation > nuclear dynamics > nuclear movement > SUN-WIP cytoskeleton-nucleoskeleton-linker complex > inner nuclear envelope component Cter-SUN (2):
SUN1, SUN2

Cytoskeleton organisation > nuclear dynamics > nuclear movement > SUN-WIP cytoskeleton-nucleoskeleton-linker complex > outer nuclear envelope component WIP (3):
WIP1, WIP2, WIP3
